Pentose phosphate pathway - Solanum verrucosum
KEGG pathway sver00030
Organism: Solanum verrucosum (Eukaryotes > Plants > Eudicots > Nightshade family)
Derived from the reference map by orthology, which does not show that the pathway is active here.
Only part of this genome's gene assignments is listed here.
Class: Metabolism > Carbohydrate metabolism

The pentose phosphate pathway is a process of glucose turnover that produces NADPH as reducing equivalents and pentoses as essential parts of nucleotides. There are two different phases in the pathway. One is irreversible oxidative phase in which glucose-6P is converted to ribulose-5P by oxidative decarboxylation, and NADPH is generated. The other is reversible non-oxidative phase in which phosphorylated sugars are interconverted to generate xylulose-5P, ribulose-5P, and ribose-5P. Phosphoribosyl pyrophosphate (PRPP) formed from ribose-5P is an activated compound used in the biosynthesis of histidine and purine/pyrimidine nucleotides. This pathway map also shows the Entner-Doudoroff pathway where 6-P-gluconate is dehydrated and then cleaved into pyruvate and glyceraldehyde-3P.

Reactions:
D-Glucono-1,5-lactone 6-phosphate => 6-Phospho-D-gluconate. D-Glucono-1,5-lactone 6-phosphate + H2O <=> 6-Phospho-D-gluconate (R02035, EC 3.1.1.31). Catalysed by 6-phosphogluconolactonase: 125834422, 125837754.
D-Ribose 5-phosphate <=> 5-Phospho-alpha-D-ribose 1-diphosphate. ATP + D-Ribose 5-phosphate <=> AMP + 5-Phospho-alpha-D-ribose 1-diphosphate (R01049, EC 2.7.6.1). Catalysed by ribose-phosphate pyrophosphokinase: 125840580.
D-Fructose 1,6-bisphosphate => D-Fructose 6-phosphate. D-Fructose 1,6-bisphosphate + H2O <=> D-Fructose 6-phosphate + Orthophosphate (R00762, EC 3.1.3.11). Catalysed by fructose-1,6-bisphosphatase I: 125816258.
D-Gluconic acid => 6-Phospho-D-gluconate. ATP + D-Gluconic acid <=> ADP + 6-Phospho-D-gluconate (R01737, EC 2.7.1.12). Catalysed by gluconokinase: 125821327.
D-Ribose <=> D-Ribose 5-phosphate. ATP + D-Ribose <=> ADP + D-Ribose 5-phosphate (R01051, EC 2.7.1.15). Catalysed by ribokinase: 125839359.
Deoxyribose <=> 2-Deoxy-D-ribose 5-phosphate. 2-Deoxy-D-ribose 5-phosphate + ADP <=> Deoxyribose + ATP (R02750, EC 2.7.1.15). Catalysed by ribokinase: 125839359.

Modules complete in this genome:
PRPP biosynthesis, ribose-5P => PRPP (M00005)
